Organism: Pisum sativum
Source: MapMan bin assignment (PLAZA 5.0)

Genes assigned to this bin (4):
Psat5g126080, Psat4g034640, Psat5g132280, Psat4g034680

MapMan bin: Amino acid metabolism > biosynthesis > shikimate family > phenylalanine and tyrosine > arogenate dehydrogenase (ADH)
Identifier: 4.1.5.2.3
Parent bin: Amino acid metabolism > biosynthesis > shikimate family > phenylalanine and tyrosine
